Organism: Selaginella moellendorffii. Proteins placed by automatic annotation (unreviewed entries).

Sub-pathway: protein N(6)-(lipoyl)lysine from octanoyl-[acyl-carrier-protein]
Step 2 of 2: lipoyl synthase (EC 2.8.1.8). Genes: LIP1 (SELMODRAFT_121095, D8SNA7), LIP1 (SELMODRAFT_123090, D8SRD1), LIP1P (SELMODRAFT_185127, D8T3Q2), LIP1P (SELMODRAFT_186771, D8TA61)
  [[Fe-S] cluster scaffold protein carrying a second [4Fe-4S](2+) cluster] + N(6)-octanoyl-L-lysyl-[protein] + 2 oxidized [2Fe-2S]-[ferredoxin] + 2 S-adenosyl-L-methionine + 4 H(+) = [[Fe-S] cluster scaffold protein] + N(6)-[(R)-dihydrolipoyl]-L-lysyl-[protein] + 4 Fe(3+) + 2 hydrogen sulfide + 2 5'-deoxyadenosine + 2 L-methionine + 2 reduced [2Fe-2S]-[ferredoxin] [RHEA:16585]

Not placed at a step:
Other members. Genes: SELMODRAFT_84542 (D8R3Q9), SELMODRAFT_67546 (D8RC83), SELMODRAFT_98837 (D8RQN2), SELMODRAFT_105669 (D8S059), SELMODRAFT_117634 (D8SIE8)

Pathway: protein lipoylation via endogenous pathway (protein modification) in Selaginella moellendorffii.
